Organism: Celeribacter persicus. Proteins placed by automatic annotation (unreviewed entries).

Sub-pathway: L-seryl-tRNA(Sec) from L-serine and tRNA(Sec)
Step 1 of 1: serine--tRNA ligase (EC 6.1.1.11). Genes: serS (C8N42_104208, A0A2T5HSJ8)
  tRNA(Ser) + L-serine + ATP = L-seryl-tRNA(Ser) + AMP + diphosphate + H(+) [RHEA:12292]
  tRNA(Sec) + L-serine + ATP = L-seryl-tRNA(Sec) + AMP + diphosphate + H(+) [RHEA:42580]

Pathway: selenocysteinyl-tRNA(Sec) biosynthesis (aminoacyl-trna biosynthesis) in Celeribacter persicus.
